Glycine biosynthesis in Nitrosospira lacus

Class: Amino-acid biosynthesis. Proteins placed by automatic annotation (unreviewed entries).

Sub-pathway: glycine from L-serine
Step 1 of 1: glycine hydroxymethyltransferase (EC 2.1.2.1). Genes: glyA (EBAPG3_002540, A0A1W6SLS0)
  (6R)-5,10-methylene-5,6,7,8-tetrahydrofolate + glycine + H2O = (6S)-5,6,7,8-tetrahydrofolate + L-serine [RHEA:15481]
